A KEGG organism pathway
Organism: Candidatus Protofrankia datiscae (Prokaryotes > Bacteria > Actinomycetota > Protofrankia)
Projected from a reference pathway through KEGG orthologs, so not all of it need apply to this organism.

Reaction sequence 1 (genes listed for only part of it):
(1) Acetyl-CoA + Oxaloacetate <=> Citrate. Citrate + CoA <=> Acetyl-CoA + H2O + Oxaloacetate (R00351, EC 2.3.3.1). Catalysed by citrate synthase: FsymDg_0251, FsymDg_0253.
(2) Citrate <=> cis-Aconitate. Citrate <=> cis-Aconitate + H2O (R01325, EC 4.2.1.3). Catalysed by aconitate hydratase A / 2-methylisocitrate dehydratase: FsymDg_2171.
(3) cis-Aconitate <=> Isocitrate. Isocitrate <=> cis-Aconitate + H2O (R01900, EC 4.2.1.3). Catalysed by aconitate hydratase A / 2-methylisocitrate dehydratase: FsymDg_2171.
(4) Isocitrate => Glyoxylate. Reaction R00479. No gene is listed for this step.
(5) Acetyl-CoA + Glyoxylate => (S)-Malate. (S)-Malate + CoA <=> Acetyl-CoA + H2O + Glyoxylate (R00472, EC 2.3.3.9). Catalysed by malate synthase: FsymDg_2637. Alternatively: L-Malyl-CoA <=> Acetyl-CoA + Glyoxylate (R00473, EC 4.1.3.24). Catalysed by malyl-CoA/(S)-citramalyl-CoA lyase: FsymDg_0509. Then: L-Malyl-CoA + H2O <=> (S)-Malate + CoA (R10612). No gene is listed for this reaction.
(6) (S)-Malate <=> Oxaloacetate. (S)-Malate + NAD+ <=> Oxaloacetate + NADH + H+ (R00342, EC 1.1.1.37). Catalysed by malate dehydrogenase: FsymDg_3885.

Reaction sequence 2:
(1) Propanoyl-CoA => (S)-Methylmalonyl-CoA. ATP + Propanoyl-CoA + HCO3- <=> ADP + Orthophosphate + (S)-Methylmalonyl-CoA (R01859, EC 6.4.1.3). Catalysed by acetyl-CoA/propionyl-CoA/long-chain acyl-CoA carboxylase, biotin carboxylase, biotin carboxyl carrier protein: FsymDg_1027; acetyl-CoA/propionyl-CoA carboxylase carboxyl transferase subunit: FsymDg_1954, FsymDg_2633, FsymDg_3572; propionyl-CoA/long-chain acyl-CoA carboxylase carboxyl transferase subunit: FsymDg_1029.
(2) (S)-Methylmalonyl-CoA => (R)-Methylmalonyl-CoA. (R)-Methylmalonyl-CoA <=> (S)-Methylmalonyl-CoA (R02765, EC 5.1.99.1). Catalysed by methylmalonyl-CoA/ethylmalonyl-CoA epimerase: FsymDg_1625, FsymDg_3823.
(3) (R)-Methylmalonyl-CoA <=> Succinyl-CoA (R00833, EC 5.4.99.2). Catalysed by methylmalonyl-CoA mutase, N-terminal domain: FsymDg_1013.

Further reactions:
Acetyl-CoA => Acetoacetyl-CoA. 2 Acetyl-CoA <=> CoA + Acetoacetyl-CoA (R00238, EC 2.3.1.9). Catalysed by acetyl-CoA C-acetyltransferase: FsymDg_2075, FsymDg_3822.
(2S)-Ethylmalonyl-CoA <=> (2R)-Ethylmalonyl-CoA (R09979, EC 5.1.99.1). Catalysed by methylmalonyl-CoA/ethylmalonyl-CoA epimerase: FsymDg_1625, FsymDg_3823.
(2R)-Ethylmalonyl-CoA <=> (2S)-Methylsuccinyl-CoA (R09292, EC 5.4.99.63). Catalysed by ethylmalonyl-CoA mutase: FsymDg_3836.
L-erythro-3-Methylmalyl-CoA => Propanoyl-CoA + Glyoxylate. Propanoyl-CoA + Glyoxylate <=> L-erythro-3-Methylmalyl-CoA (R00934, EC 4.1.3.24). Catalysed by malyl-CoA/(S)-citramalyl-CoA lyase: FsymDg_0509.
Hydrogen peroxide => Oxygen. 2 Hydrogen peroxide <=> Oxygen + 2 H2O (R00009, EC 1.11.1.6). Catalysed by catalase: FsymDg_1299.
Glycine => L-Serine. 5,10-Methylenetetrahydrofolate + Glycine + H2O <=> Tetrahydrofolate + L-Serine (R00945, EC 2.1.2.1). Catalysed by glycine hydroxymethyltransferase: FsymDg_3853.
Glycine => Ammonia. Glycine + Tetrahydrofolate + NAD+ <=> 5,10-Methylenetetrahydrofolate + Ammonia + CO2 + NADH + H+ (R01221, EC 1.4.1.27). Catalysed by glycine cleavage system P protein (glycine dehydrogenase): FsymDg_0696; dihydrolipoyl dehydrogenase: FsymDg_3218; glycine cleavage system T protein (aminomethyltransferase): FsymDg_3216; glycine cleavage system H protein: FsymDg_2175.
2-Oxoglutarate + Glyoxylate => 2-Hydroxy-3-oxoadipate. 2-Hydroxy-3-oxoadipate + CO2 <=> 2-Oxoglutarate + Glyoxylate (R00474, EC 2.2.1.5). Catalysed by multifunctional 2-oxoglutarate metabolism enzyme: FsymDg_0989.
L-Glutamate => L-Glutamine. ATP + L-Glutamate + Ammonia <=> ADP + Orthophosphate + L-Glutamine (R00253, EC 6.3.1.2). Catalysed by glutamine synthetase: FsymDg_0707, FsymDg_3229, FsymDg_3230, FsymDg_3234.
D-Glycerate => 2-Phospho-D-glycerate. D-Glycerate + ATP <=> 2-Phospho-D-glycerate + ADP (R08572, EC 2.7.1.165). Catalysed by glycerate 2-kinase: FsymDg_1430.
Acetate => Acetyl-CoA. ATP + Acetate + CoA <=> AMP + Diphosphate + Acetyl-CoA (R00235, EC 6.2.1.1). Catalysed by acetyl-CoA synthetase: FsymDg_2008, FsymDg_2039, FsymDg_3800.
N-Formylderivatives => Formate. 10-Formyltetrahydrofolate + H2O <=> Formate + Tetrahydrofolate (R00944, EC 3.5.1.10). Catalysed by formyltetrahydrofolate deformylase: FsymDg_3432.

Compounds on the reference map, across all species:
Oxygen; CO2; Ammonia; Pyruvate; Acetyl-CoA; L-Glutamate; 2-Oxoglutarate; Hydrogen peroxide; Acetate; Oxaloacetate; Glycine; Succinate; Glyoxylate; Formate; L-Glutamine; L-Serine; Succinyl-CoA; Propanoyl-CoA; Glycerone phosphate; Butanoyl-CoA; (S)-Malate; Citrate; Glycolate; Hydroxypyruvate; 3-Phospho-D-glycerate; Oxalate; D-Glycerate; Glycolaldehyde; Isocitrate; Oxalyl-CoA; Acetoacetyl-CoA; cis-Aconitate; meso-Tartaric acid; 2-Phospho-D-glycerate; (S)-Methylmalonyl-CoA; Formyl-CoA; Crotonoyl-CoA; Pentanoyl-CoA; (R,R)-Tartaric acid; Dihydroxyfumarate; 2-Phosphoglycolate; 4-Hydroxy-2-oxoglutarate; 2-Hydroxy-3-oxopropanoate; D-Ribulose 1,5-bisphosphate; (R)-Methylmalonyl-CoA; Ethylene glycol; Mesaconate; 3-Ethylmalate; 3-Oxalomalate; 3-Propylmalate; Formyl phosphate; 2-Hydroxy-3-oxoadipate; 2-Hydroxy-3-oxosuccinate; trans-2,3-Epoxysuccinate; (R)-3-Hydroxybutanoyl-CoA; L-threo-3-Methylaspartate; L-Malyl-CoA; L-erythro-3-Methylmalyl-CoA; 2-Methylfumaryl-CoA; N-Formylderivatives; (2S)-Ethylmalonyl-CoA; (2S)-Methylsuccinyl-CoA; (2R)-Ethylmalonyl-CoA; D-Ribulose 1-phosphate

This pathway is Glyoxylate and dicarboxylate metabolism - Candidatus Protofrankia datiscae.
KEGG pathway fsy00630
Class: Metabolism > Carbohydrate metabolism

Modules complete in this genome:
Glycine cleavage system (M00621)

Related pathways:
Glycolysis / Gluconeogenesis; Citrate cycle (TCA cycle); Pentose phosphate pathway; Ascorbate and aldarate metabolism; Fatty acid degradation; Purine metabolism; Alanine, aspartate and glutamate metabolism; Glycine, serine and threonine metabolism; Pyruvate metabolism; Carbon fixation by Calvin cycle; Vitamin B6 metabolism; Nitrogen metabolism
